Organism: Oryza nivara
Source: OnivaraCyc enzyme list, placed on PMN pathways by enzyme name (computationally predicted pathway/genome database)

Steps:
1. ATP + 5-phospho-α-D-ribose 1-diphosphate <=> 1-(5-phospho-β-D-ribosyl)-ATP + diphosphate (EC 2.4.2.17)
   enzyme: ATP phosphoribosyltransferase, encoded by ONIVA03G02320
2. 1-(5-phospho-β-D-ribosyl)-ATP + H2O => 1-(5-phospho-β-D-ribosyl)-AMP + diphosphate + H+ (EC 3.6.1.31)
   enzyme: phosphoribosyl-ATP pyrophosphatase, encoded by ONIVA01G13520
3. 1-(5-phospho-β-D-ribosyl)-AMP + H2O => 1-(5-phospho-β-D-ribosyl)-5-[(5-phosphoribosylamino)methylideneamino]imidazole-4-carboxamide (EC 3.5.4.19)
   enzyme: phosphoribosyl-AMP cyclohydrolase, encoded by ONIVA01G13520
4. 1-(5-phospho-β-D-ribosyl)-5-[(5-phosphoribosylamino)methylideneamino]imidazole-4-carboxamide => phosphoribulosylformimino-AICAR-phosphate (EC 5.3.1.16)
   enzyme: 1-(5-phosphoribosyl)-5-[(5-phosphoribosylamino)methylideneamino]imidazole-4-carboxamide isomerase, encoded by ONIVA05G16310
5. phosphoribulosylformimino-AICAR-phosphate + L-glutamine => H+ + L-glutamate + D-erythro-1-(imidazol-4-yl)-glycerol 3-phosphate + 5-amino-1-(5-phospho-D-ribosyl)imidazole-4-carboxamide (EC 4.3.2.10)
   enzyme: imidazole glycerol phosphate synthase, encoded by ONIVA03G11710
6. D-erythro-1-(imidazol-4-yl)-glycerol 3-phosphate => 3-(imidazol-4-yl)-2-oxopropyl phosphate + H2O (EC 4.2.1.19)
   enzyme: imidazoleglycerol-phosphate dehydratase, encoded by ONIVA04G24460
7. 3-(imidazol-4-yl)-2-oxopropyl phosphate + L-glutamate <=> L-histidinol phosphate + 2-oxoglutarate (EC 2.6.1.9)
   enzyme: histidinol-phosphate aminotransferase, encoded by ONIVA02G32460
8. L-histidinol phosphate + H2O => histidinol + phosphate (EC 3.1.3.15; location: periplasm (sensu Gram-negative Bacteria), cytosol)
   enzyme: histidinol-phosphatase, encoded by ONIVA07G04770
9. histidinol + NAD+ <=> H+ + histidinal + NADH (EC 1.1.1.23)
   enzyme: histidinol dehydrogenase, encoded by ONIVA01G10920
10. histidinal + NAD+ + H2O => 2 H+ + L-histidine + NADH (EC 1.1.1.23)
   enzyme: histidinal dehydrogenase, encoded by ONIVA01G10920

Genes (8): ONIVA03G02320, ONIVA01G13520, ONIVA05G16310, ONIVA03G11710, ONIVA04G24460, ONIVA02G32460, ONIVA07G04770, ONIVA01G10920

Pathway name: L-histidine biosynthesis

Identifier: HISTSYN-PWY
Pathway class: L-histidine Biosynthesis
Linked pathways: 5-amino-1-(5-phospho-D-ribosyl)imidazole-4-carboxamide -> Inosine-5'-phosphate Biosynthesis; 5-phospho-α-D-ribose 1-diphosphate -> PRPP biosynthesis
Evidence in the reference record: experimental

Summary (from the reference record of this pathway):
The pathway in plants is essentially the same as that operating in microorganisms. However, there are a few noteworthy differences between the plant enzymes and the microbial enzymes: 1) the second and third steps are catalyzed by a single bifunctional enzyme in plants. 2) the fifth step, conversion of phosphoribulosylformimino-AICAR-phosphate (BBM III) to D-erythro-1-(imidazol-4-yl)-glycerol 3-phosphate (IGP) and 5-amino-1-(5-phospho-D-ribosyl)imidazole-4-carboxamide (AICAR), requires two catalytic functions, including the transfer of an amide from L-glutamine, and a cyclization reaction. In prokaryotes, these two catalytic activities are encoded by two genes whose proteins form a complex. In yeast and plants, this conversion is catalyzed by a bifunctional enzyme. 3) like the yeast enzyme but unlike the E. coli enzyme, the plant imidazoleglycerol-phosphate dehydratase is a monofunctional enzyme lacking the histidinol phosphatase activity. In all organisms operating the pathway, the enzyme catalyzing the first step is feedback-inhibited by L-histidine. In plants, the entire pathway is located inside the chloroplast. Plant histidine biosynthesis has been recently reviewed in [PMID 16547652]. The overall level of histidine present in Arabidopsis plants seems to be controlled by the activity of the first enzyme in the pathway because overexpression of either AT1G58080 or AT1G09795 increases the total free histidine content measured in the rosette leaves of Arabidopsis plants. Meanwhile, overexpression of seven downstream genes in the pathway fails to increase the histidine levels [PMID 19486323].
